Pathway: Bacterial chemotaxis - Gamma proteobacterium HdN1
KEGG pathway gpb02030
Organism: Gamma proteobacterium HdN1 (Prokaryotes > Bacteria > other Gammaproteobacteria > unclassified Gammaproteobacteria)
Derived from the reference map by orthology, which does not show that the pathway is active here.
Class: Cellular Processes > Cell motility

Interactions and regulation (reference wiring, genes placed by orthology)
* Key: -> activation, -| inhibition, => induced expression, =| repressed expression, --- binding, -+- dissociation, ..> indirect effect, -/- lost interaction, ... state change.
* cheA group (cheA, HDN1F_19150 [cheA], HDN1F_20180 [cheA], HDN1F_20580 [cheA]) -> cheY group (cheY, HDN1F_01770 [cheY], HDN1F_20590 [cheY], HDN1F_31720 [cheY]); cheB1/cheB2/cheB4; HDN1F_11400 [cheV] (phosphorylation)
* cheB1/cheB2/cheB4 -> HDN1F_00670 [mcp] group (HDN1F_00670 [mcp], HDN1F_01700 [mcp], HDN1F_07470 [mcp], HDN1F_07480 [mcp], HDN1F_09270 [mcp], HDN1F_13600 [mcp], HDN1F_15810 [mcp], HDN1F_16250 [mcp], HDN1F_19160 [mcp], HDN1F_26660 [mcp], HDN1F_27520 [mcp], HDN1F_29140 [mcp], HDN1F_32300 [mcp], HDN1F_35980 [mcp], HDN1F_36070 [mcp]); HDN1F_26470 [aer] (demethylation, inhibition)
* HDN1F_26470 [aer] -> the complex of cheW group (cheW, HDN1F_14880 [cheW], HDN1F_14890 [cheW], HDN1F_19170 [cheW]) + cheA group
* HDN1F_00670 [mcp] group -> the complex of cheW group + cheA group
* cheY group ..> the complex of fliN + fliM + fliG
* the complex of fliN + fliM + fliG ..> the complex of motA1/motA2 + motB/HDN1F_25860 [motB]
* cheD/HDN1F_31730 [cheD] -> HDN1F_00670 [mcp] group; HDN1F_26470 [aer]
* cheR1 group (cheR1, cheR2, cheR3, HDN1F_32310 [cheR]) -> HDN1F_00670 [mcp] group; HDN1F_26470 [aer] (methylation, inhibition)
* cheZ -| cheY group (dephosphorylation)
* fliN -| cheY group (dephosphorylation)
* D-Ribose -> HDN1F_00510 [rbsB]

Genes
* HDN1F_00670: Methyl-accepting chemotaxis protein [K03406]
* HDN1F_01700: predicted chemotaxis transducer [K03406]
* HDN1F_07470: Methyl-accepting chemotaxis protein [K03406]
* HDN1F_07480: Methyl-accepting chemotaxis protein [K03406]
* HDN1F_09270: PAS/PAC domain [K03406]
* HDN1F_13600: Predicted methyl-accepting chemotaxis protein [K03406]
* HDN1F_15810: Methyl-accepting chemotaxis protein [K03406]
* HDN1F_16250: Chemotaxis transducer [K03406]
* HDN1F_19160: Chemotaxis sensory transducer [K03406]
* HDN1F_26660: Methyl-accepting chemotaxis protein [K03406]
* HDN1F_27520: Histidine kinase, chemotaxis sensory transducer [K03406]
* HDN1F_29140: Probable methyl-accepting chemotaxis [K03406]
* HDN1F_32300: Predicted chemotaxis sensory transducer [K03406]
* HDN1F_35980: Methyl-accepting chemotaxis protein [K03406]
* HDN1F_36070: Chemotaxis sensory transducer [K03406]
* HDN1F_26470: chemotaxis sensory transducer [K03776]
* HDN1F_00510: D-ribose periplasmic binding protein precursor [K10439]
* cheA (HDN1F_01790): predicted chemotaxis protein histidine kinase [K03407; EC 2.7.13.3]
* cheA (HDN1F_14820): Sensor histidine kinase CheA [K03407; EC 2.7.13.3]
* HDN1F_19150: Hypothetical protein [K03407; EC 2.7.13.3]
* HDN1F_20180: Hypothetical protein [K03407; EC 2.7.13.3]
* HDN1F_20580: Putative signal transduction histidine kinase [K03407; EC 2.7.13.3]
* cheW (HDN1F_01800): CheW-like protein [K03408]
* cheW (HDN1F_14870): Predicted CheW-like protein [K03408]
* HDN1F_14880: CheW-like protein [K03408]
* HDN1F_14890: CheW-like protein [K03408]
* HDN1F_19170: CheW-like protein [K03408]
* HDN1F_01770: predicted response regulator receiver [K03413]
* cheY (HDN1F_14800): Chemotaxis protein CheY [K03413]
* HDN1F_20590: Response regulator receiver domain protein (CheY-like) [K03413]
* HDN1F_31720: Response regulator receiver, CheY-like [K03413]
* cheZ (HDN1F_14810): Chemotaxis phosphatase [K03414]
* cheB1 (HDN1F_13580): Protein-glutamate methylesterase [K03412; EC 3.1.1.61, 3.5.1.44]
* cheB2 (HDN1F_14830): Protein-glutamate methylesterase [K03412; EC 3.1.1.61, 3.5.1.44]
* cheB4 (HDN1F_37170): Protein-glutamate methylesterase [K03412; EC 3.1.1.61, 3.5.1.44]
* HDN1F_11400: Putative chemotaxis protein [K03415]
* cheD (HDN1F_01810): Chemotaxis protein CheD [K03411; EC 3.5.1.44]
* cheD (HDN1F_13570): Chemotaxis protein [K03411; EC 3.5.1.44]
* HDN1F_31730: Chemotaxis protein CheD [K03411; EC 3.5.1.44]
* cheR1 (HDN1F_11410): Methylase of chemotaxis methyl-accepting protein [K00575; EC 2.1.1.80]
* cheR2 (HDN1F_13590): Methylase of chemotaxis methyl-accepting protein [K00575; EC 2.1.1.80]
* HDN1F_32310: Chemotaxis protein methyltransferase, CheR-type [K00575; EC 2.1.1.80]
* cheR3 (HDN1F_37180): Methylase of chemotaxis methyl-accepting protein [K00575; EC 2.1.1.80]
* fliG (HDN1F_31680): Flagellar motor switch protein [K02410]
* fliM (HDN1F_14690): Flagellar motor switch protein [K02416]
* fliN (HDN1F_14700): Flagellar motor switch FliN [K02417]
* motA1 (HDN1F_14840): Flagellar motor protein MotA [K02556]
* motA2 (HDN1F_18900): Flagellar motor component [K02556]
* motB (HDN1F_14850): Flagellar motor protein MotB [K02557]
* motB (HDN1F_18910): Chemotaxis protein MotB [K02557]
* HDN1F_25860: Hypothetical protein [K02557]
